Organism: Rattus norvegicus (translated from human by orthology)

Regulation collected from pathway and interaction resources:
A0A0G2JSI8 regulates transcription of [this gene product] [HTRIdb; PMID 20610535]
Foxp3 regulates transcription of [this gene product] [HTRIdb; PMID 20554955]
Binding partners, no direction known: Racgap1 [HPRD, Lit-BM-17; PMID 11278976]

Target: Slc26a8
Identifier: A0A0U1RS37